LPS core biosynthesis in Gimesia algae

Class: Bacterial outer membrane biogenesis. Proteins placed by automatic annotation (unreviewed entries).

Member: lipid IVA 3-deoxy-D-manno-octulosonic acid transferase (EC 2.4.99.12). Genes: waaA (Pan161_14070, A0A517V9U6)
  lipid IVA (E. coli) + CMP-3-deoxy-beta-D-manno-octulosonate = alpha-Kdo-(2->6)-lipid IVA (E. coli) + CMP + H(+) [RHEA:28066]
